# Carbon fixation pathways in prokaryotes - Pseudoxanthomonas japonensis
KEGG pathway pjp00720
Organism: Pseudoxanthomonas japonensis (Prokaryotes > Bacteria > other Gammaproteobacteria > Pseudoxanthomonas)
The steps and any description are KEGG's general ones. This genome's genes are matched to them by orthology.
Only part of this genome's gene assignments is listed here.
Class: Metabolism > Energy metabolism

[Reductive citrate cycle (Arnon-Buchanan cycle) (module M00173, partly present)]
1. Acetyl-CoA => Pyruvate. Reaction R01196 or R10866.
2. Pyruvate => Phosphoenolpyruvate. ATP + Pyruvate + H2O <=> AMP + Phosphoenolpyruvate + Orthophosphate (R00199, EC 2.7.9.2). Catalysed by pyruvate, water dikinase: ppsA (LAG73_08160).
3. Phosphoenolpyruvate => Oxaloacetate. Orthophosphate + Oxaloacetate <=> H2O + Phosphoenolpyruvate + CO2 (R00345, EC 4.1.1.31). Catalysed by phosphoenolpyruvate carboxylase: ppc (LAG73_02195).
4. Oxaloacetate => (S)-Malate. (S)-Malate + NAD+ <=> Oxaloacetate + NADH + H+ (R00342, EC 1.1.1.37). Catalysed by malate dehydrogenase: LAG73_12445.
5. (S)-Malate <=> Fumarate. (S)-Malate <=> Fumarate + H2O (R01082, EC 4.2.1.2). Catalysed by fumarate hydratase, class I: LAG73_05470; fumarate hydratase, class II: LAG73_06225.
6. Fumarate <=> Succinate. Quinone + Succinate <=> Hydroquinone + Fumarate (R02164, EC 1.3.5.1). Catalysed by succinate dehydrogenase flavoprotein subunit: sdhA (LAG73_05600); succinate dehydrogenase iron-sulfur subunit: LAG73_05605; succinate dehydrogenase cytochrome b subunit: sdhC (LAG73_05590); succinate dehydrogenase membrane anchor subunit: sdhD (LAG73_05595).
7. Succinate => Succinyl-CoA. ATP + Succinate + CoA <=> ADP + Orthophosphate + Succinyl-CoA (R00405, EC 6.2.1.5). Catalysed by succinyl-CoA synthetase alpha subunit: sucD (LAG73_13600); succinyl-CoA synthetase beta subunit: sucC (LAG73_13605).
8. Succinyl-CoA => 2-Oxoglutarate. Reaction R01197.
9. 2-Oxoglutarate => Isocitrate. Isocitrate + NADP+ <=> 2-Oxoglutarate + CO2 + NADPH + H+ (R00267, EC 1.1.1.42). Catalysed by isocitrate dehydrogenase: icd (LAG73_17285).
10. Isocitrate => cis-Aconitate. Isocitrate <=> cis-Aconitate + H2O (R01900, EC 4.2.1.3). Catalysed by aconitate hydratase: acnA (LAG73_06855); aconitate hydratase 2 / 2-methylisocitrate dehydratase: acnB (LAG73_06900).
11. cis-Aconitate => Citrate. Citrate <=> cis-Aconitate + H2O (R01325, EC 4.2.1.3). Catalysed by aconitate hydratase: acnA; aconitate hydratase 2 / 2-methylisocitrate dehydratase: acnB.
12. Citrate => (3S)-Citryl-CoA. Reaction R01322.
13. (3S)-Citryl-CoA => Oxaloacetate + Acetyl-CoA. Reaction R00354.

[Further reactions]
  Acetyl-CoA => Malonyl-CoA. ATP + Acetyl-CoA + HCO3- <=> ADP + Orthophosphate + Malonyl-CoA (R00742, EC 6.4.1.2). Catalysed by acetyl-CoA carboxylase, biotin carboxylase subunit: accC (LAG73_00740); acetyl-CoA carboxylase carboxyl transferase subunit alpha: LAG73_03990; acetyl-CoA carboxylase carboxyl transferase subunit beta: accD (LAG73_05090); acetyl-CoA carboxylase biotin carboxyl carrier protein: accB (LAG73_00750).
  Acetoacetyl-CoA => Acetyl-CoA. 2 Acetyl-CoA <=> CoA + Acetoacetyl-CoA (R00238, EC 2.3.1.9). Catalysed by acetyl-CoA C-acetyltransferase: LAG73_09280, LAG73_18535.
  10-Formyltetrahydrofolate => 5,10-Methenyltetrahydrofolate. 5,10-Methenyltetrahydrofolate + H2O <=> 10-Formyltetrahydrofolate + H+ (R01655, EC 3.5.4.9). Catalysed by methylenetetrahydrofolate dehydrogenase (NADP+) / methenyltetrahydrofolate cyclohydrolase: folD (LAG73_08235).
  5,10-Methenyltetrahydrofolate => 5,10-Methylenetetrahydrofolate. 5,10-Methylenetetrahydrofolate + NADP+ <=> 5,10-Methenyltetrahydrofolate + NADPH (R01220, EC 1.5.1.5). Catalysed by methylenetetrahydrofolate dehydrogenase (NADP+) / methenyltetrahydrofolate cyclohydrolase: folD.
  5,10-Methylenetetrahydrofolate => 5-Methyltetrahydrofolate. 5-Methyltetrahydrofolate + NAD+ <=> 5,10-Methylenetetrahydrofolate + NADH + H+ (R07168, EC 1.5.1.54). Catalysed by methylenetetrahydrofolate reductase (NADH): metF (LAG73_02170).
  Acetate => Acetyl-CoA. ATP + Acetate + CoA <=> AMP + Diphosphate + Acetyl-CoA (R00235, EC 6.2.1.1). Catalysed by acetyl-CoA synthetase: acs (LAG73_17000).
